# Polyamine metabolism > putrescine biosynthesis > plastidial/nuclear pathway > agmatine iminohydrolase

Organism: Musa acuminata
Source: MapMan bin assignment (PLAZA 5.0)

Genes assigned to this bin (1):
- Ma09_g28760

Identifier: 8.1.1.2
Parent bin: Polyamine metabolism > putrescine biosynthesis > plastidial/nuclear pathway
